NIPBL
Organism: Homo sapiens

Predicted complexes listed under this subunit:
- MPG, NIPBL, MAU2 [hu.MAP3]
- NIPBL, GPSM3, MAU2 [hu.MAP3]
- NIPBL, ARFGAP1, MAU2 [hu.MAP2]